D-alanine biosynthesis in Bacteroides luti

Class: Amino-acid biosynthesis. Proteins placed by automatic annotation (unreviewed entries).

Sub-pathway: D-alanine from L-alanine
Step 1 of 1: alanine racemase (EC 5.1.1.1). Genes: SAMN05444405_103112 (A0A1M4WLH4)
  L-alanine = D-alanine [RHEA:20249]
